Pyridoxal 5'-phosphate salvage in Mycobacterium europaeum

Class: Cofactor metabolism. Proteins placed by automatic annotation (unreviewed entries).

Sub-pathway: pyridoxal 5'-phosphate from pyridoxine 5'-phosphate
Step 1 of 1: pyridoxal 5'-phosphate synthase (EC 1.4.3.5). Genes: pdxH (BN000_00380, A0A0U1CVR5)
  pyridoxine 5'-phosphate + O2 = pyridoxal 5'-phosphate + H2O2 [RHEA:15149]
  pyridoxamine 5'-phosphate + O2 + H2O = pyridoxal 5'-phosphate + H2O2 + NH4(+) [RHEA:15817]
